RAC3 GTPase cycle

Organism: Sus scrofa
Source: Reactome R-SSC-9013423

Inferred computationally, by protein orthology, from the curated human pathway; names of forms and residue numbers follow that pathway's proteins.

References, PMID: 25309333, 31514269

Parent pathway: RHO GTPase cycle

Steps, following the curated links (steps without a link are placed after those that make their inputs):

1. RAC3 GEFs activate RAC3
GTP [cytosol] + RAC3:GDP [plasma membrane] → GDP [cytosol] + RAC3:GTP [plasma membrane]
Catalyst: RAC3 GEFs [cytosol], guanyl-nucleotide exchange factor activity
Where:
  RAC3:GDP = complex of GDP, RAC3
  RAC3:GTP = complex of GTP, RAC3
  RAC3 GEFs = any of MCF2, PREX1, TIAM1, TRIO, VAV2, DOCK10
References, PMID: 11704860, 28356423, 23255595, 14675773, 18697831, 25862245
Leads to: step 2, step 4, step 6

2. RAC3 translocates to the endoplasmic reticulum membrane
RAC3:GTP [plasma membrane] → RAC3:GTP [endoplasmic reticulum membrane]
References, PMID: 11956649
Leads to: step 3

3. RAC3 binds ER effectors
RAC3:GTP + RAC3 endoplasmic reticulum effectors → RAC3:GTP:RAC3 endoplasmic reticulum effectors
Takes place in: endoplasmic reticulum membrane
Where:
  RAC3 endoplasmic reticulum effectors = any of EMD, ESYT1, LBR, RBM39(2-911), LMAN1, PGRMC2, VRK2, PalmC-YKT6
  PalmC-YKT6: with S-palmitoyl-L-cysteine at 194
  RAC3:GTP:RAC3 endoplasmic reticulum effectors = complex of RAC3:GTP, RAC3 endoplasmic reticulum effectors
References, PMID: 11956649, 31871319

4. RAC3 GAPs stimulate RAC3 GTPase activity
RAC3:GTP [plasma membrane] + H2O [cytosol] → RAC3:GDP [plasma membrane] + Pi [cytosol]
Catalyst: RAC3 GAPs [cytosol], GTPase activator activity
Where:
  RAC3 GAPs = any of ARHGAP1, ARHGAP6, ARHGAP15, ARHGAP26, ARHGAP35, RACGAP1, ABR, ARAP2, ARAP3, ARHGAP5, ARHGAP17, ARHGAP21, ARHGAP32, ARHGAP39, ARHGAP42, BCR, DEPDC1B, OCRL, OPHN1, PIK3R1, PIK3R2, SRGAP2, SYDE1
References, PMID: 16777452, 31871319, 27713499, 17765681, 9252344, 26628301, 27481945

5. RAC3 GDIs block activation of RAC3
RAC3 GDIs [cytosol] + RAC3:GDP [plasma membrane] → RAC3:GDP:RAC3 GDIs [cytosol]
Where:
  RAC3 GDIs = any of ARHGDIB
  RAC3:GDP:RAC3 GDIs = complex of RAC3 GDIs, RAC3:GDP
References, PMID: 19269969

6. RAC3 binds effectors at the plasma membrane
RAC3:GTP [plasma membrane] + RAC3 effectors [cytosol] → RAC3:GTP:RAC3 effectors [plasma membrane]
Where:
  RAC3 effectors = any of NOX1 Complex, NOX2 complex, NOX3 Complex, PAK2 dimer, WAVE1 Regulatory Complex, WAVE2 Regulatory Complex, ABI1, ABI2, ABL2, AMIGO2, BAIAP2, BAIAP2L1, BRK1, CAV1, CDC42, CDC42EP1, DEPDC1B, DIAPH3, DSG2, EPHA2, FERMT2, GIT1, GIT2, ITGB1, JAG1, GARRE1, LAMTOR1, MCAM, MPP7, NCKAP1, NHS, PAK1 dimer, RAB7A, RAPGEF1, SLC1A5, SLITRK3, SLITRK5, SNAP23, SWAP70, TAOK3, Homologues of TFRC(1-760), VAMP3, VANGL1
  NOX1 Complex = complex of CYBA, NOXA1, NOX1, NOXO1
  NOX2 complex = complex of NCF2, NCF1, NCF4, Cytochrome b-245
  Cytochrome b-245 = complex of ferroheme, CYBA, FAD(3-), K7GKS3
  ferroheme = ferroheme b(2-)
  NOX3 Complex = complex of NCF1, NOX3, CYBA, NCF2,NOXA1
  NCF2,NOXA1 = any of NCF2, NOXA1
  PAK2 dimer = complex of 2 PAK2
  WAVE1 Regulatory Complex = complex of ABI, NCKAP1, WASF1, BRK1, NCKAP1L, CYFIP1
  ABI = any of ABI1, ABI2
  WAVE2 Regulatory Complex = complex of ABI, WASF2, NCKAP1, BRK1, NCKAP1L, CYFIP1
  DIAPH3 (as a complex) = complex of 2 DIAPH3
  PAK1 dimer = complex of 2 PAK1
  Homologues of TFRC(1-760) = any of TFRC(1-760)
  RAC3:GTP:RAC3 effectors = complex of RAC3:GTP, RAC3 effectors
References, PMID: 31871319, 19534724, 10618392

Participating genes (89): ABI1, ABI2, ABL2, ABR, AMIGO2, ARAP2, ARAP3, ARHGAP1, ARHGAP15, ARHGAP17, ARHGAP21, ARHGAP26, ARHGAP32, ARHGAP35, ARHGAP39, ARHGAP42, ARHGAP5, ARHGAP6, ARHGDIB, BAIAP2, BAIAP2L1, BCR, BRK1, CAV1, CDC42, CDC42EP1, CYBA, CYFIP1, DEPDC1B, DIAPH3, DOCK10, DSG2, EMD, EPHA2, ESYT1, FERMT2, GARRE1, GIT1, GIT2, ITGB1, JAG1, K7GKS3, LAMTOR1, LBR, LMAN1, MCAM, MCF2, MPP7, NCF1, NCF2, NCF4, NCKAP1, NCKAP1L, NHS, NOX1, NOX3, NOXA1, NOXO1, OCRL, OPHN1, PAK1, PAK2, PGRMC2, PIK3R1, PIK3R2, PREX1, RAB7A, RAC3, RACGAP1, RAPGEF1, RBM39, SLC1A5, SLITRK3, SLITRK5, SNAP23, SRGAP2, SWAP70, SYDE1, TAOK3, TFRC, TIAM1, TRIO, VAMP3, VANGL1, VAV2, VRK2, WASF1, WASF2, YKT6